Organism: Zea mays CML322
Source: MaizeGDB_E2P2_CML322 E2P2 pathway table (computationally predicted pathway/genome database)

Steps:
1. ATP + D-myo-inositol 1,3,4,5,6-pentakisphosphate => a diphospho-1D-myo-inositol tetrakisphosphate + ADP (EC 2.7.1)
   no enzyme is linked to this step in the database
2. ATP + D-myo-inositol 1,3,4,5,6-pentakisphosphate => ADP + phytate + H+ (EC 2.7.1.158)
   enzyme: inositol-pentakisphosphate 2-kinase, encoded by Zm00025ab069190, Zm00025ab450240
3. ATP + phytate => ADP + 1D-myoinositol 5-diphosphate 1,2,3,4,6-pentakisphosphate (EC 2.7.4.21)
   enzyme: inositol-hexakisphosphate 5-kinase, encoded by Zm00025ab055000, Zm00025ab157100, Zm00025ab157120
4. ATP + phytate => ADP + 1D-myo-inositol 1-diphosphate 2,3,4,5,6-pentakisphosphate (EC 2.7.4.24)
   no enzyme is linked to this step in the database
   follows step 2
5. 1D-myo-inositol 1-diphosphate 2,3,4,5,6-pentakisphosphate + ATP => 1D-myo-inositol 1,5-bis(diphosphate) 2,3,4,6-tetrakisphosphate + ADP (EC 2.7.4.21, 2.7.4.24)
   no enzyme is linked to this step in the database
6. ATP + phytate + H+ => ADP + 1D-myo-inositol 3-diphosphate 1,2,4,5,6-pentakisphosphate (EC 2.7.4)
   no enzyme is linked to this step in the database
   follows step 2
7. 1D-myo-inositol 3-diphosphate 1,2,4,5,6-pentakisphosphate + ATP => 3,5-bisdiphosphoinositol-1D-myo-inositol 2,3,4,6-tetrakisphosphate + ADP + H+ (EC 2.7.4.24)
   no enzyme is linked to this step in the database
8. 1D-myoinositol 5-diphosphate 1,2,3,4,6-pentakisphosphate + ATP => 1D-myo-inositol 1,5-bis(diphosphate) 2,3,4,6-tetrakisphosphate + ADP (EC 2.7.4.24)
   enzyme: diphosphoinositol-pentakisphosphate 1-kinase, encoded by Zm00025ab055000, Zm00025ab157100, Zm00025ab157120
   follows step 3

Genes (5): Zm00025ab069190, Zm00025ab450240, Zm00025ab055000, Zm00025ab157100, Zm00025ab157120

Pathway name: inositol diphosphates biosynthesis

Identifier: PWY-6369
Synonyms: diphosphorylated inositol polyphosphates biosynthesis; inositol pyrophosphates biosynthesis
Pathway class: Cyclitol Biosynthesis
Evidence in the reference record: computational

Summary (from the reference record of this pathway):
In the early 1990s, two groups working independently discovered a novel subgroup of the inositol phosphate signaling family in which diphosphate groups are added to D-myo-inositol 1,3,4,5,6-pentakisphosphate and 1D-myo-inositol 1,2,3,4,5,6-hexakisphosphate [PMID 8440693, 8382679], forming compounds that are now known as "inositol pyrophosphates" or "diphosphoinositol polyphosphates" [PMID 16429326]. These molecules have been reported to be involved in the regulation of vesicle trafficking [PMID 12391334], transcription [PMID 12828642], chemotaxis [PMID 13678580], telomere maintenance [PMID 15561716, 15665079], apoptosis [PMID 15533939, 11337497], and DNA repair [PMID 11851397], and to mediate environmental stress responses [PMID 11956213, 15316027, 15342793, 15936174].

The concentration of the molecules appear to be tightly regulated with an extremely rapid turnover [PMID 19326391]. By inhibiting the enzymes that remove the pyrophosphate groups (encoded by NUDT3, NUDT4, NUDT10 and NUDT11) it was possible to calculate that their cellular pools were normally turning over at least 10 times every 40 min [PMID 8343137].

The pathway that leads to the biosynthesis of inositol pyrophosphates has been illucidated. Two main classes of enzymes are involved in yeast and mammals: 5-kinases (encoded in mammals by IP6K1, IP6K2 and IP6K3, and in yeast by KcsI) [PMID 10574768, 11502751] and 1/3 kinases (encoded in mammals by PPIP5K1 and PPIP5K2 and in yeast by Vip1) [PMID 17412958, 18981179].

All of these enzymes can phosphorylate 1D-myo-inositol 1,2,3,4,5,6-hexakisphosphate, generating either 1D-myoinositol 5-diphosphate 1,2,3,4,6-pentakisphosphate (in the case of IP6K) or a mixture of 1D-myo-inositol 1-diphosphate 2,3,4,5,6-pentakisphosphate and 1D-myo-inositol 3-diphosphate 1,2,4,5,6-pentakisphosphate (in the case of PPIP5K). These compounds, which contain a single pyrophosphate, are also known simply as InsP7. In addition, each enzyme class can continue to phosphorylate the product of the other enzyme class, resulting in a mixture of 1D-myo-inositol 1,5-bis(diphosphate) 2,3,4,6-tetrakisphosphate and 3,5-bisdiphosphoinositol-1D-myo-inositol 2,3,4,6-tetrakisphosphate, also known as InsP8 [PMID 18981179].

Another inositol pyrophosphate that is found in cells is a diphospho-1D-myo-inositol tetrakisphosphate, whose exact stereomeric structure has not been defined yet. This compound is synthesized from D-myo-inositol 1,3,4,5,6-pentakisphosphate by the three IP6K [PMID 10827188], as well as the inositol 1,3,4,6-tetrakisphosphate 5-kinase (IPMK) [PMID 11226235].
